MapMan bin: Cellular respiration > tricarboxylic acid cycle > 2-oxoglutarate dehydrogenase complex
Species: Oryza brachyantha
Database: MapMan bin assignment (PLAZA 5.0)
Identifier: 2.3.4
Parent bin: Cellular respiration > tricarboxylic acid cycle
Child terms with annotated genes: Cellular respiration > tricarboxylic acid cycle > 2-oxoglutarate dehydrogenase complex > component E1 (2); Cellular respiration > tricarboxylic acid cycle > 2-oxoglutarate dehydrogenase complex > component E2 (2); Cellular respiration > tricarboxylic acid cycle > 2-oxoglutarate dehydrogenase complex > dihydrolipoamide dehydrogenase component E3 (2)

Cellular respiration > tricarboxylic acid cycle > 2-oxoglutarate dehydrogenase complex > component E1 (2):
- LOC102712073 (2-oxoglutarate dehydrogenase, mitochondrial-like)
- OB07G33000

Cellular respiration > tricarboxylic acid cycle > 2-oxoglutarate dehydrogenase complex > component E2 (2):
OB02G25930, LOC102713181

Cellular respiration > tricarboxylic acid cycle > 2-oxoglutarate dehydrogenase complex > dihydrolipoamide dehydrogenase component E3 (2):
- OB01G23500
- LOC102707264 (dihydrolipoyl dehydrogenase, mitochondrial-like)
